# Peptidoglycan biosynthesis - Rasiella rasia
KEGG pathway mgel00550
Organism: Rasiella rasia (Prokaryotes > Bacteria > Bacteroidota > Rasiella)
Derived from the reference map by orthology, which does not show that the pathway is active here.
Class: Metabolism > Glycan biosynthesis and metabolism

Peptidoglycan is a macromolecule made of long aminosugar strands cross-linked by short peptides. It forms the cell wall in bacteria surrounding the cytoplasmic membrane. The glycan strands are typically comprised of repeating N-acetylglucosamine (GlcNAc) and N-acetylmuramic acid (MurNAc) disaccharides. Each MurNAc is linked to a peptide of three to five amino acid residues. Disaccharide subunits are first assembled on the cytoplasmic side of the bacterial membrane on a polyisoprenoid anchor (lipid I and II). Polymerization of disaccharide subunits by transglycosylases and cross-linking of glycan strands by transpeptidases occur on the other side of the membrane. Bacterial cell wall biosynthesis inhibitors form a major class of antibiotics.

[Reactions]
* UDP-N-acetyl-alpha-D-glucosamine => UDP-N-acetyl-3-(1-carboxyvinyl)-D-glucosamine. Phosphoenolpyruvate + UDP-N-acetyl-alpha-D-glucosamine <=> UDP-N-acetyl-3-(1-carboxyvinyl)-D-glucosamine + Orthophosphate (R00660, EC 2.5.1.7). Catalysed by UDP-N-acetylglucosamine 1-carboxyvinyltransferase: murA (G5B37_14990).
* UDP-N-acetyl-3-(1-carboxyvinyl)-D-glucosamine => UDP-N-acetylmuramate. UDP-N-acetylmuramate + NAD+ <=> UDP-N-acetyl-3-(1-carboxyvinyl)-D-glucosamine + NADH + H+ (R03191, EC 1.3.1.98). Catalysed by UDP-N-acetylmuramate dehydrogenase: murB (G5B37_13235).
* UDP-N-acetylmuramate => UDP-N-acetylmuramoyl-L-alanine. ATP + UDP-N-acetylmuramate + L-Alanine <=> ADP + Orthophosphate + UDP-N-acetylmuramoyl-L-alanine (R03193, EC 6.3.2.8). Catalysed by UDP-N-acetylmuramate--alanine ligase: G5B37_12730.
* UDP-N-acetylmuramoyl-L-alanine => UDP-N-acetylmuramoyl-L-alanyl-D-glutamate. ATP + UDP-N-acetylmuramoyl-L-alanine + D-Glutamate <=> ADP + Orthophosphate + UDP-N-acetylmuramoyl-L-alanyl-D-glutamate (R02783, EC 6.3.2.9). Catalysed by UDP-N-acetylmuramoylalanine--D-glutamate ligase: murD (G5B37_12715).
* UDP-N-acetylmuramoyl-L-alanyl-gamma-D-glutamyl-L-lysine + D-Alanyl-D-alanine => UDPMurNAc(oyl-L-Ala-D-gamma-Glu-L-Lys-D-Ala-D-Ala). ATP + UDP-N-acetylmuramoyl-L-alanyl-gamma-D-glutamyl-L-lysine + D-Alanyl-D-alanine <=> ADP + Orthophosphate + UDPMurNAc(oyl-L-Ala-D-gamma-Glu-L-Lys-D-Ala-D-Ala) (R04573, EC 6.3.2.10). Catalysed by UDP-N-acetylmuramoyl-tripeptide--D-alanyl-D-alanine ligase: G5B37_12360.
* UDPMurNAc(oyl-L-Ala-D-gamma-Glu-L-Lys-D-Ala-D-Ala) + di-trans,poly-cis-Undecaprenyl phosphate => MurAc(oyl-L-Ala-D-gamma-Glu-L-Lys-D-Ala-D-Ala)-diphospho-undecaprenol. UDPMurNAc(oyl-L-Ala-D-gamma-Glu-L-Lys-D-Ala-D-Ala) + di-trans,poly-cis-Undecaprenyl phosphate <=> UMP + MurAc(oyl-L-Ala-D-gamma-Glu-L-Lys-D-Ala-D-Ala)-diphospho-undecaprenol (R05629, EC 2.7.8.13). Catalysed by phospho-N-acetylmuramoyl-pentapeptide-transferase: G5B37_12710.
* MurAc(oyl-L-Ala-D-gamma-Glu-L-Lys-D-Ala-D-Ala)-diphospho-undecaprenol => Undecaprenyl-diphospho-N-acetylmuramoyl-(N-acetylglucosamine)-L-alanyl-gamma-D-glutamyl-L-lysyl-D-alanyl-D-alanine. MurAc(oyl-L-Ala-D-gamma-Glu-L-Lys-D-Ala-D-Ala)-diphospho-undecaprenol + UDP-N-acetyl-alpha-D-glucosamine <=> Undecaprenyl-diphospho-N-acetylmuramoyl-(N-acetylglucosamine)-L-alanyl-gamma-D-glutamyl-L-lysyl-D-alanyl-D-alanine + UDP (R05662, EC 2.4.1.227). Catalysed by UDP-N-acetylglucosamine--N-acetylmuramyl-(pentapeptide) pyrophosphoryl-undecaprenol N-acetylglucosamine transferase: murG (G5B37_12725).
* UDP-N-acetylmuramoyl-L-alanyl-D-glutamate => UDP-N-acetylmuramoyl-L-alanyl-gamma-D-glutamyl-meso-2,6-diaminopimelate. ATP + UDP-N-acetylmuramoyl-L-alanyl-D-glutamate + meso-2,6-Diaminoheptanedioate <=> ADP + Orthophosphate + UDP-N-acetylmuramoyl-L-alanyl-gamma-D-glutamyl-meso-2,6-diaminopimelate (R02788, EC 6.3.2.13). Catalysed by UDP-N-acetylmuramoyl-L-alanyl-D-glutamate--2,6-diaminopimelate ligase: G5B37_12705.
* UDP-N-acetylmuramoyl-L-alanyl-gamma-D-glutamyl-meso-2,6-diaminopimelate + D-Alanyl-D-alanine => UDP-N-acetylmuramoyl-L-alanyl-D-glutamyl-6-carboxy-L-lysyl-D-alanyl-D-alanine. ATP + UDP-N-acetylmuramoyl-L-alanyl-gamma-D-glutamyl-meso-2,6-diaminopimelate + D-Alanyl-D-alanine <=> ADP + Orthophosphate + UDP-N-acetylmuramoyl-L-alanyl-D-glutamyl-6-carboxy-L-lysyl-D-alanyl-D-alanine (R04617, EC 6.3.2.10). Catalysed by UDP-N-acetylmuramoyl-tripeptide--D-alanyl-D-alanine ligase: G5B37_12360.
* UDP-N-acetylmuramoyl-L-alanyl-D-glutamyl-6-carboxy-L-lysyl-D-alanyl-D-alanine + di-trans,poly-cis-Undecaprenyl phosphate => Undecaprenyl-diphospho-N-acetylmuramoyl-L-alanyl-D-glutamyl-meso-2,6-diaminopimeloyl-D-alanyl-D-alanine. UDP-N-acetylmuramoyl-L-alanyl-D-glutamyl-6-carboxy-L-lysyl-D-alanyl-D-alanine + di-trans,poly-cis-Undecaprenyl phosphate <=> UMP + Undecaprenyl-diphospho-N-acetylmuramoyl-L-alanyl-D-glutamyl-meso-2,6-diaminopimeloyl-D-alanyl-D-alanine (R05630, EC 2.7.8.13). Catalysed by phospho-N-acetylmuramoyl-pentapeptide-transferase: G5B37_12710.
* Undecaprenyl-diphospho-N-acetylmuramoyl-L-alanyl-D-glutamyl-meso-2,6-diaminopimeloyl-D-alanyl-D-alanine => Undecaprenyl-diphospho-N-acetylmuramoyl-(N-acetylglucosamine)-L-alanyl-D-glutamyl-meso-2,6-diaminopimeloyl-D-alanyl-D-alanine. Undecaprenyl-diphospho-N-acetylmuramoyl-L-alanyl-D-glutamyl-meso-2,6-diaminopimeloyl-D-alanyl-D-alanine + UDP-N-acetyl-alpha-D-glucosamine <=> Undecaprenyl-diphospho-N-acetylmuramoyl-(N-acetylglucosamine)-L-alanyl-D-glutamyl-meso-2,6-diaminopimeloyl-D-alanyl-D-alanine + UDP (R05032, EC 2.4.1.227). Catalysed by UDP-N-acetylglucosamine--N-acetylmuramyl-(pentapeptide) pyrophosphoryl-undecaprenol N-acetylglucosamine transferase: murG.
* UDP-N-acetyl-3-(1-carboxyvinyl)-D-glucosamine => UDP-N-acetylmuramate. UDP-N-acetylmuramate + NADP+ <=> UDP-N-acetyl-3-(1-carboxyvinyl)-D-glucosamine + NADPH + H+ (R03192, EC 1.3.1.98). Catalysed by UDP-N-acetylmuramate dehydrogenase: murB.
* D-Alanine <=> D-Alanyl-D-alanine. ATP + 2 D-Alanine <=> ADP + Orthophosphate + D-Alanyl-D-alanine (R01150, EC 6.3.2.4). Catalysed by D-alanine-D-alanine ligase: G5B37_06090.
* di-trans,poly-cis-Undecaprenol => di-trans,poly-cis-Undecaprenyl phosphate. ATP + di-trans,poly-cis-Undecaprenol <=> ADP + di-trans,poly-cis-Undecaprenyl phosphate (R05626, EC 2.7.1.66). Catalysed by undecaprenol kinase: G5B37_04640.
* trans,trans-Farnesyl diphosphate => di-trans,poly-cis-Undecaprenyl diphosphate. trans,trans-Farnesyl diphosphate + 8 Isopentenyl diphosphate <=> di-trans,poly-cis-Undecaprenyl diphosphate + 8 Diphosphate (R06447, EC 2.5.1.31). Catalysed by undecaprenyl diphosphate synthase: G5B37_11595.
* di-trans,poly-cis-Undecaprenyl diphosphate => di-trans,poly-cis-Undecaprenyl phosphate. di-trans,poly-cis-Undecaprenyl diphosphate + H2O <=> di-trans,poly-cis-Undecaprenyl phosphate + Orthophosphate (R05627, EC 3.6.1.27). Catalysed by undecaprenyl-diphosphatase: G5B37_08055; undecaprenyl-diphosphatase: G5B37_13720.

[Other genes on the map]
* mtgA (G5B37_09825): monofunctional biosynthetic peptidoglycan transglycosylase [K03814; EC 2.4.99.28]
* G5B37_10455: penicillin-binding protein [K05366; EC 2.4.99.28, 3.4.16.4]
* pbpC (G5B37_10655): penicillin-binding protein 1C [K05367; EC 2.4.99.28]
* mrdA (G5B37_07350): penicillin-binding protein 2 [K05515; EC 3.4.16.4]
* G5B37_12700: transpeptidase family protein [K03587; EC 3.4.16.4]

[Compounds on the reference map, across all species]
UDP-N-acetyl-alpha-D-glucosamine; D-Alanine; trans,trans-Farnesyl diphosphate; UDP-N-acetylmuramoyl-L-alanyl-D-glutamate; D-Alanyl-D-alanine; UDP-N-acetylmuramate; UDP-N-acetylmuramoyl-L-alanine; di-trans,poly-cis-Undecaprenyl diphosphate; UDP-N-acetyl-3-(1-carboxyvinyl)-D-glucosamine; UDPMurNAc(oyl-L-Ala-D-gamma-Glu-L-Lys-D-Ala-D-Ala); MurAc(oyl-L-Ala-D-gamma-Glu-L-Lys-D-Ala-D-Ala)-diphospho-undecaprenol; UDP-N-acetylmuramoyl-L-alanyl-gamma-D-glutamyl-meso-2,6-diaminopimelate; UDP-N-acetylmuramoyl-L-alanyl-D-glutamyl-6-carboxy-L-lysyl-D-alanyl-D-alanine; UDP-N-acetylmuramoyl-L-alanyl-gamma-D-glutamyl-L-lysine; Undecaprenyl-diphospho-N-acetylmuramoyl-(N-acetylglucosamine)-L-alanyl-gamma-D-glutamyl-L-lysyl-D-alanyl-D-alanine; Undecaprenyl-diphospho-N-acetylmuramoyl-(N-acetylglucosamine)-L-alanyl-D-isoglutaminyl-L-lysyl-D-alanyl-D-alanine; Undecaprenyl-diphospho-N-acetylmuramoyl-(N-acetylglucosamine)-L-alanyl-D-isoglutaminyl-L-lysyl-(glycyl)5-D-alanyl-D-alanine; Crosslinked peptidoglycan; Undecaprenyl-diphospho-N-acetylmuramoyl-L-alanyl-D-glutamyl-meso-2,6-diaminopimeloyl-D-alanyl-D-alanine; Undecaprenyl-diphospho-N-acetylmuramoyl-(N-acetylglucosamine)-L-alanyl-D-glutamyl-meso-2,6-diaminopimeloyl-D-alanyl-D-alanine; Undecaprenyl-diphospho-N-acetylmuramoyl-(N-acetylglucosamine)-L-alanyl-D-isoglutaminyl-L-lysyl-(glycyl)-D-alanyl-D-alanine; Undecaprenyl-diphospho-N-acetylmuramoyl-(N-acetylglucosamine)-L-alanyl-D-isoglutaminyl-L-lysyl-(glycyl)3-D-alanyl-D-alanine; Undecaprenyl-diphospho-N-acetylmuramoyl-(N-acetylglucosamine)-L-alanyl-gamma-D-glutamyl-L-lysyl-(L-alanyl-L-alanyl)-D-alanyl-D-alanine; Undecaprenyl-diphospho-N-acetylmuramoyl-(N-acetylglucosamine)-L-alanyl-gamma-D-glutamyl-L-lysyl-(L-alanyl)-D-alanyl-D-alanine; di-trans,poly-cis-Undecaprenyl phosphate; di-trans,poly-cis-Undecaprenol; UDP-N-acetyl-alpha-D-muramoyl-L-alanyl-L-glutamate

[Related pathways]
* D-Amino acid metabolism; Amino sugar and nucleotide sugar metabolism; Terpenoid backbone biosynthesis
